L-histidine degradation into L-glutamate in Micromonospora cremea

Class: Amino-acid degradation. Proteins placed by automatic annotation (unreviewed entries).

Sub-pathway: N-formimidoyl-L-glutamate from L-histidine
Step 1 of 3: histidine ammonia-lyase (EC 4.3.1.3). Genes: SAMN04489832_5982 (A0A1N6AR85)
  L-histidine = trans-urocanate + NH4(+) [RHEA:21232]
Step 2 of 3: urocanate hydratase (EC 4.2.1.49). Genes: hutU (SAMN04489832_5986, A0A1N6AR02)
  4-imidazolone-5-propanoate = trans-urocanate + H2O [RHEA:13101]
Step 3 of 3: imidazolonepropionase (EC 3.5.2.7). Genes: hutI (SAMN04489832_5983, A0A1N6ARA8)
  4-imidazolone-5-propanoate + H2O = N-formimidoyl-L-glutamate [RHEA:23660]
